A KEGG organism pathway
Organism: Marinicellulosiphila megalodicopiae (Prokaryotes > Bacteria > other Gammaproteobacteria > Marinicellulosiphila)
Derived from the reference map by orthology, which does not show that the pathway is active here.
Only part of this genome's gene assignments is listed here.

Reactions
* UDP-N-acetyl-alpha-D-glucosamine => UDP-2-acetamido-4-dehydro-2,6-dideoxyglucose. UDP-N-acetyl-alpha-D-glucosamine <=> UDP-2-acetamido-4-dehydro-2,6-dideoxyglucose + H2O (R10266, EC 4.2.1.135). Catalysed by UDP-N-acetylglucosamine 4,6-dehydratase: TYM08_P0676.
* 3-Deoxy-D-manno-octulosonate => CMP-3-deoxy-D-manno-octulosonate. CTP + 3-Deoxy-D-manno-octulosonate <=> Diphosphate + CMP-3-deoxy-D-manno-octulosonate (R03351, EC 2.7.7.38). Catalysed by 3-deoxy-manno-octulosonate cytidylyltransferase (CMP-KDO synthetase): TYM08_P2360.
* GDP-4-dehydro-6-deoxy-D-mannose => GDP-L-fucose. GDP-L-fucose + NADP+ <=> GDP-4-dehydro-6-deoxy-D-mannose + NADPH + H+ (R05692, EC 1.1.1.271). Catalysed by GDP-L-fucose synthase: TYM08_P0661.
* D-Mannose 1-phosphate <=> GDP-mannose. GTP + D-Mannose 1-phosphate <=> Diphosphate + GDP-mannose (R00885, EC 2.7.7.13). Catalysed by mannose-1-phosphate guanylyltransferase: TYM08_P0659.

This pathway is O-Antigen nucleotide sugar biosynthesis - Marinicellulosiphila megalodicopiae.
KEGG pathway mmeg00541
Class: Metabolism > Glycan biosynthesis and metabolism

Modules complete in this genome
* CMP-KDO biosynthesis, ribulose-5P => CMP-KDO (M00063)
* UDP-QuiNAc biosynthesis, UDP-GlcNAc => UDP-QuiNAc (M01009)
